Organism: Pichia membranifaciens NRRL Y-2026. Proteins placed by automatic annotation (unreviewed entries).

Sub-pathway: (R)-pantoate from 3-methyl-2-oxobutanoate
Step 1 of 2: 3-methyl-2-oxobutanoate hydroxymethyltransferase (EC 2.1.2.11). Genes: PICMEDRAFT_71973 (A0A1E3NPD0)
  (6R)-5,10-methylene-5,6,7,8-tetrahydrofolate + 3-methyl-2-oxobutanoate + H2O = 2-dehydropantoate + (6S)-5,6,7,8-tetrahydrofolate [RHEA:11824]

Sub-pathway: (R)-pantothenate from (R)-pantoate and beta-alanine
Step 1 of 1: pantoate--beta-alanine ligase (AMP-forming) (EC 6.3.2.1). Genes: PICMEDRAFT_74808 (A0A1E3NDK6)
  (R)-pantoate + beta-alanine + ATP = (R)-pantothenate + AMP + diphosphate + H(+) [RHEA:10912]

Pathway: (R)-pantothenate biosynthesis (cofactor biosynthesis) in Pichia membranifaciens NRRL Y-2026.
